Organism: Lotus japonicus
Source: MapMan bin assignment (PLAZA 5.0)

Subunit alpha (1):
Lj2g0005392

Subunit beta (2):
Lj1g0011850 Lj1g0026080

MapMan bin: Cellular respiration > pyruvate oxidation > mitochondrial pyruvate dehydrogenase complex > component E1 heterodimer
Identifier: 2.2.1.1
Parent bin: Cellular respiration > pyruvate oxidation > mitochondrial pyruvate dehydrogenase complex
Child terms with annotated genes: Cellular respiration > pyruvate oxidation > mitochondrial pyruvate dehydrogenase complex > component E1 heterodimer > subunit alpha (1); Cellular respiration > pyruvate oxidation > mitochondrial pyruvate dehydrogenase complex > component E1 heterodimer > subunit beta (2)
